Urate degradation in Hoyosella altamirensis

Class: Purine metabolism. Proteins placed by automatic annotation (unreviewed entries).

Sub-pathway: (S)-allantoin from urate
Step 1 of 3: factor independent urate hydroxylase (EC 1.7.3.3). Genes: FHU29_003974 (A0A839RTF0)
  urate + O2 + H2O = 5-hydroxyisourate + H2O2 [RHEA:21368]
